Organism: Propionispora hippei DSM 15287. Proteins placed by automatic annotation (unreviewed entries).

Other members. Genes: efp (SAMN02745170_03781, A0A1M6NIS0)

Pathway: polypeptide chain elongation (protein biosynthesis) in Propionispora hippei DSM 15287.
